Cell wall biosynthesis in Collinsella aerofaciens ERR1204034
Subsystem of AGORA2 Collinsella aerofaciens ERR1204034, a genome-scale metabolic model of Collinsella aerofaciens ERR1204034, version 2.01. It holds 38 reactions and 21 genes.

- N-Acetyl-beta-D-mannosaminyl-1,4-N-acetyl-D- glucosaminyldiphosphoundecaprenol + 45 CDPglycerol ⇌ 45 CMP + 45 H+ + Prenol-45n teichoic acid in the cytosol. CDP-glycerol polyglycerophosphate glycerophosphotransferase, no gene assigned.
- 45 D-alanine + 45 ATP + Prenol-45n teichoic acid → 45 AMP + 45 H2O + 45 Diphosphate + Prenol-45n teichoic acid-alanine substituted in the cytosol. D-alanine-polyphosphoribitol ligase, no gene assigned.
- Peptidoglycan polymer (n-1 subunits) + Prenol-45n teichoic acid-alanine substituted ⇌ glycerol teichoic acid (n=45), linked, D-ala substituted + Undecaprenyl phosphate in the cytosol. Teichoic acid D-alanine substituted export, encoded by unknown gene and (ERR1204034.contigs.RAST.CDS.980 or ERR1204034.contigs.RAST.CDS.310).
- UDP-N-acetyl-alpha-D-glucosamine(2-) + Undecaprenyl phosphate → UMP + Undecaprenyl diphospho N-acetyl-glucosamine in the cytosol. UDP-N-acetylglucosamine:undecaprenylphosphate N-acetylglucosamine -1-phosphate transferase (EC 2.7.8.33), encoded by ERR1204034.contigs.RAST.CDS.383.
- H2O + 30 UDP-N-acetyl-D-galactosamine(2-) + 30 UDPglucose ⇌ minor teichoic acid (acetylgalactosamine glucose phosphate, n=30) + 30 UDP + 30 UMP in the cytosol. Minor teichoic acid synthesis (n=30), no gene assigned.
- UDP-N-acetylmuramoyl-L-alanyl-gamma-D-glutamyl-L-lysyl-D-alanyl-D-alanine + Undecaprenyl phosphate → Undecaprenyl-diphospho-N-acetylmuramoyl-L-alanyl-gamma-D-glutamyl-L-lysyl-D-alanyl-D-alanine + UMP in the cytosol. phospho-N-acetylmuramoyl-pentapeptide-transferase (gamma-glutamate) (EC 2.7.8.13), encoded by ERR1204034.contigs.RAST.CDS.403.
- Undecaprenyl-diphospho-N-acetylmuramoyl-L-alanyl-gamma-D-glutamyl-L-lysyl-D-alanyl-D-alanine + UDP-N-acetyl-alpha-D-glucosamine(2-) → H+ + Undecaprenyl-diphospho-N-acetylmuramoyl-(N-acetylglucosamine)-L-alanyl-gamma-D-glutamyl-L-lysyl-D-alanyl-D-alanine + UDP in the cytosol. UDP-N-acetylglucosamine-N-acetylmuramyl-(pentapeptide)pyrophosphoryl-undecaprenol N-acetylglucosamine transferase (EC 2.4.1.227), encoded by ERR1204034.contigs.RAST.CDS.406.
- ATP + Ammonium + Undecaprenyl-diphospho-N-acetylmuramoyl-(N-acetylglucosamine)-L-alanyl-gamma-D-glutamyl-L-lysyl-D-alanyl-D-alanine → ADP + H+ + phosphate + Undecaprenyl-diphospho-N-acetylmuramoyl-(N-acetylglucosamine)-L-alanyl-D-isoglutaminyl-L-lysyl-D-alanyl-D-alanine in the cytosol. glutamine synthetase (uaaGgla) (EC 6.3.1.2), encoded by ERR1204034.contigs.RAST.CDS.1342.
- Undecaprenyl phosphate + UDP-N-acetylmuramoyl-L-alanyl-D-glutamyl-meso-2,6-diaminopimeloyl-D-alanyl-D-alanine → Undecaprenyl-diphospho-N-acetylmuramoyl-L-alanyl-D-glutamyl-meso-2,6-diaminopimeloyl-D-alanyl-D-alanine + UMP in the cytosol. phospho-N-acetylmuramoyl-pentapeptide-transferase (meso-2,6-diaminopimelate) (EC 2.7.8.13), encoded by ERR1204034.contigs.RAST.CDS.403.
- UDP-N-acetyl-alpha-D-glucosamine(2-) + Undecaprenyl-diphospho-N-acetylmuramoyl-L-alanyl-D-glutamyl-meso-2,6-diaminopimeloyl-D-alanyl-D-alanine → H+ + Undecaprenyl-diphospho-N-acetylmuramoyl-(N-acetylglucosamine)-L-ala-D-glu-meso-2,6-diaminopimeloyl-D-ala-D-ala + UDP in the cytosol. UDP-N-acetylglucosamine-N-acetylmuramyl-(pentapeptide)pyrophosphoryl-undecaprenol N-acetylglucosamine transferase (EC 2.4.1.227), encoded by ERR1204034.contigs.RAST.CDS.406.
- ATP + Ammonium + Undecaprenyl-diphospho-N-acetylmuramoyl-(N-acetylglucosamine)-L-ala-D-glu-meso-2,6-diaminopimeloyl-D-ala-D-ala → ADP + H+ + phosphate + Undecaprenyl-diphospho-N-acetylmuramoyl-(N-acetylglucosamine)-L-alanyl-D-glutaminyl-meso-2,6-diaminopimeloyl-D-alanyl-D-alanine in the cytosol. glutamine synthetase (uaagmda) (EC 6.3.1.2), encoded by ERR1204034.contigs.RAST.CDS.1342.
- Peptidoglycan polymer (n-1 subunits) + H+ + Undecaprenyl-diphospho-N-acetylmuramoyl-(N-acetylglucosamine)-L-ala-D-glu-meso-2,6-diaminopimeloyl-D-ala-D-ala → Peptidoglycan polymer (n subunits) + CO2 + Undecaprenyl diphosphate in the cytosol. Peptidoglycan subunit synthesis, encoded by ERR1204034.contigs.RAST.CDS.1525.
- H2O + Undecaprenyl diphosphate → H+ + phosphate + Undecaprenyl phosphate in the cytosol. undecaprenyl-diphosphatase (EC 3.6.1.27), encoded by ERR1204034.contigs.RAST.CDS.226.
- Peptidoglycan polymer (n-1 subunits) + Prenol-45n teichoic acid-glucose substituted ⇌ glycerol teichoic acid (n=45), linked, glucose substituted + Undecaprenyl phosphate in the cytosol. Teichoic acid glucose substituted export, encoded by (ERR1204034.contigs.RAST.CDS.980 or ERR1204034.contigs.RAST.CDS.310) and unknown gene.
- Peptidoglycan polymer (n-1 subunits) + Prenol-45n teichoic acid ⇌ glycerol teichoic acid (n=45), linked, unsubstituted + Undecaprenyl phosphate in the cytosol. Teichoic acid unsubstituted export, encoded by unknown gene and (ERR1204034.contigs.RAST.CDS.310 or ERR1204034.contigs.RAST.CDS.980).
- Prenol-45n teichoic acid + 45 UDPglucose ⇌ 45 H+ + Prenol-45n teichoic acid-glucose substituted + 45 UDP in the cytosol. Polyglycerol-phosphate alpha-glucosyltransferase, no gene assigned.
- Acetyl-CoA + D-Glucosamine 1-phosphate → N-Acetyl-D-glucosamine 1-phosphate + CoA + H+ in the cytosol. glucosamine-1-phosphate N-acetyltransferase (EC 2.3.1.157), encoded by ERR1204034.contigs.RAST.CDS.1757 and ERR1204034.contigs.RAST.CDS.1757.
- ATP + Ammonium + Undecaprenyl-diphospho-N-acetylmuramoyl-(N-acetylglucosamine)-L-alanyl-D-glutamyl-L-lysyl-D-alanyl-D-alanine → ADP + H+ + phosphate + Undecaprenyl-diphospho-N-acetylmuramoyl-(N-acetylglucosamine)-L-alanyl-D-glutaminyl-L-lysyl-D-alanyl-D-alanine in the cytosol. glutamine synthetase (uaaAgld) (EC 6.3.1.2), encoded by ERR1204034.contigs.RAST.CDS.1342.
- Glycerol 3-phosphate + fa6coa,Iso-C16:0 CoA Isohexadecanoyl-CoA ⇌ 1-hexadecanoyl-sn-glycerol 3-phosphate + CoA in the cytosol. Hexadecanoyl(palmitoyl)-glycerol-3-phosphate O-acyltransferase, encoded by ERR1204034.contigs.RAST.CDS.857 and ERR1204034.contigs.RAST.CDS.1076.
- D-Glucosamine 1-phosphate ⇌ D-Glucosamine 6-phosphate in the cytosol. phosphoglucosamine mutase (EC 5.4.2.10), encoded by ERR1204034.contigs.RAST.CDS.1370 or ERR1204034.contigs.RAST.CDS.1240 or ERR1204034.contigs.RAST.CDS.809.
- Glycerol 3-phosphate + Stearoyl-CoA (n-C18:0CoA) → 1-octadecanoyl-sn-glycerol 3-phosphate + CoA in the cytosol. Stearoyl-glycerol-3-phosphate O-acyltransferase, encoded by ERR1204034.contigs.RAST.CDS.857 and ERR1204034.contigs.RAST.CDS.1076.
- Glycerol 3-phosphate + Tetradecanoyl-CoA (n-C14:0CoA) ⇌ 1-tetradecanoyl-sn-glycerol 3-phosphate + CoA in the cytosol. Tetradecanoyl-CoA(myristoyl)-glycerol-3-phosphate O-acyltransferase, encoded by ERR1204034.contigs.RAST.CDS.857 and ERR1204034.contigs.RAST.CDS.1076.
- dTDP-4-dehydro-6-deoxy-alpha-D-glucose(2-) → dTDP-4-dehydro-6-deoxy-L-mannose(2-) in the cytosol. DTDP-4-Dehydrorhamnose 3, 5-Epimerase (EC 5.1.3.13), encoded by ERR1204034.contigs.RAST.CDS.983.
- Myristoyllipoteichoic acid (n=24), linked, unsubstituted + 24 UDP-N-acetyl-alpha-D-glucosamine(2-) ⇌ 24 H+ + Myristoyllipoteichoic acid (n=24), linked, N-acetyl-D-glucosamine + 24 UDP in the cytosol. myristoyl-lipoteichoic acid synthesis (n=24), linked, N-acetylglucosamine substituted (EC 2.7.8.-), encoded by ERR1204034.contigs.RAST.CDS.383.
- Palmitoyllipoteichoic acid (n=24), linked, unsubstituted + 24 UDP-N-acetyl-alpha-D-glucosamine(2-) ⇌ 24 H+ + Palmitoyllipoteichoic acid (n=24), linked, N-acetyl-D-glucosamine + 24 UDP in the cytosol. palmitoyl-lipoteichoic acid synthesis (n=24), linked, N-acetylglucosamine substituted (EC 2.7.8.-), encoded by ERR1204034.contigs.RAST.CDS.383.
- Stearoyllipoteichoic acid (n=24), linked, unsubstituted + 24 UDP-N-acetyl-alpha-D-glucosamine(2-) ⇌ 24 H+ + Stearoyllipoteichoic acid (n=24), linked, N-acetyl-D-glucosamine + 24 UDP in the cytosol. stearoyl-lipoteichoic acid synthesis (n=24), linked, N-acetylglucosamine substituted (EC 2.7.8.-), encoded by ERR1204034.contigs.RAST.CDS.383.
- Anteisopentadecanoyllipoteichoic acid (n=24), linked, unsubstituted + 24 UDP-N-acetyl-alpha-D-glucosamine(2-) ⇌ Anteisopentadecanoyllipoteichoic acid (n=24), linked, N-acetyl-D-glucosamine + 24 H+ + 24 UDP in the cytosol. anteisopentadecanoyl-lipoteichoic acid synthesis (n=24), linked, N-acetylglucosamine substituted (EC 2.7.8.-), encoded by ERR1204034.contigs.RAST.CDS.383.
- Anteisoheptadecanoyllipoteichoic acid (n=24), linked, unsubstituted + 24 UDP-N-acetyl-alpha-D-glucosamine(2-) ⇌ Anteisoheptadecanoyllipoteichoic acid (n=24), linked, N-acetyl-D-glucosamine + 24 H+ + 24 UDP in the cytosol. anteisoheptadecanoyl-lipoteichoic acid synthesis (n=24), linked, N-acetylglucosamine substituted (EC 2.7.8.-), encoded by ERR1204034.contigs.RAST.CDS.383.
- Isotetradecanoyllipoteichoic acid (n=24), linked, unsubstituted + 24 UDP-N-acetyl-alpha-D-glucosamine(2-) ⇌ 24 H+ + Isotetradecanoyllipoteichoic acid (n=24), linked, N-acetyl-D-glucosamine + 24 UDP in the cytosol. isotetradecanoyl-lipoteichoic acid synthesis (n=24), linked, N-acetylglucosamine substituted (EC 2.7.8.-), encoded by ERR1204034.contigs.RAST.CDS.383.
- Isopentadecanoyllipoteichoic acid (n=24), linked, unsubstituted + 24 UDP-N-acetyl-alpha-D-glucosamine(2-) ⇌ 24 H+ + Isopentadecanoyllipoteichoic acid (n=24), linked, N-acetyl-D-glucosamine + 24 UDP in the cytosol. isopentadecanoyl-lipoteichoic acid synthesis (n=24), linked, N-acetylglucosamine substituted (EC 2.7.8.-), encoded by ERR1204034.contigs.RAST.CDS.383.
- Isohexadecanoyllipoteichoic acid (n=24), linked, unsubstituted + 24 UDP-N-acetyl-alpha-D-glucosamine(2-) ⇌ 24 H+ + Isohexadecanoyllipoteichoic acid (n=24), linked, N-acetyl-D-glucosamine + 24 UDP in the cytosol. isohexadecanoyl-lipoteichoic acid synthesis (n=24), linked, N-acetylglucosamine substituted (EC 2.7.8.-), encoded by ERR1204034.contigs.RAST.CDS.383.
- Isoheptadecanoyllipoteichoic acid (n=24), linked, unsubstituted + 24 UDP-N-acetyl-alpha-D-glucosamine(2-) ⇌ 24 H+ + Isoheptadecanoyllipoteichoic acid (n=24), linked, N-acetyl-D-glucosamine + 24 UDP in the cytosol. isoheptadecanoyl-lipoteichoic acid synthesis (n=24), linked, N-acetylglucosamine substituted (EC 2.7.8.-), encoded by ERR1204034.contigs.RAST.CDS.383.
- H+ + NADPH + UDP-N-acetyl-3-O-(1-carboxyvinyl)-D-glucosamine → NADP+ + UDP-N-acetylmuramate in the cytosol. UDP-N-acetylenolpyruvoylglucosamine reductase (EC 1.1.1.158), encoded by ERR1204034.contigs.RAST.CDS.78 or ERR1204034.contigs.RAST.CDS.408.
- L-alanine + ATP + UDP-N-acetylmuramate → ADP + H+ + phosphate + UDP-N-acetylmuramoyl-L-alanine in the cytosol. UDP-N-acetylmuramoyl-L-alanine synthetase (EC 6.3.2.8), encoded by ERR1204034.contigs.RAST.CDS.407.
- ATP + D-Glutamate + UDP-N-acetylmuramoyl-L-alanine → ADP + H+ + phosphate + UDP-N-acetylmuramoyl-L-alanyl-D-glutamate in the cytosol. UDP-N-acetylmuramoyl-L-alanyl-D-glutamate synthetase (EC 6.3.2.9), encoded by ERR1204034.contigs.RAST.CDS.404.
- meso-2,6-Diaminoheptanedioate + ATP + UDP-N-acetylmuramoyl-L-alanyl-D-glutamate → ADP + H+ + phosphate + UDP-N-acetylmuramoyl-L-alanyl-D-gamma-glutamyl-meso-2,6-diaminopimelate in the cytosol. UDP-N-acetylmuramoyl-L-alanyl-D-glutamyl-meso-2,6-diaminopimelate synthetase (EC 6.3.2.13), encoded by ERR1204034.contigs.RAST.CDS.1684.
- D-Alanyl-D-alanine + ATP + UDP-N-acetylmuramoyl-L-alanyl-D-gamma-glutamyl-meso-2,6-diaminopimelate → ADP + H+ + phosphate + UDP-N-acetylmuramoyl-L-alanyl-D-glutamyl-meso-2,6-diaminopimeloyl-D-alanyl-D-alanine in the cytosol. UDP-N-acetylmuramoyl-L-alanyl-D-glutamyl-meso-2,6-diaminopimeloyl-D-alanyl-D-alanine synthetase (EC 6.3.2.15), no gene assigned.
- Farnesyl diphosphate + 8 Isopentenyl diphosphate → 8 Diphosphate + Undecaprenyl diphosphate in the cytosol. Undecaprenyl diphosphate synthase (EC 2.5.1.31), encoded by ERR1204034.contigs.RAST.CDS.928.

Genes: ERR1204034.contigs.RAST.CDS.383, ERR1204034.contigs.RAST.CDS.1757, ERR1204034.contigs.RAST.CDS.1342, ERR1204034.contigs.RAST.CDS.857, ERR1204034.contigs.RAST.CDS.1076, ERR1204034.contigs.RAST.CDS.403, ERR1204034.contigs.RAST.CDS.1525, ERR1204034.contigs.RAST.CDS.1370, ERR1204034.contigs.RAST.CDS.1240, ERR1204034.contigs.RAST.CDS.809, ERR1204034.contigs.RAST.CDS.983, ERR1204034.contigs.RAST.CDS.980, ERR1204034.contigs.RAST.CDS.310, ERR1204034.contigs.RAST.CDS.1684, ERR1204034.contigs.RAST.CDS.406, ERR1204034.contigs.RAST.CDS.404, ERR1204034.contigs.RAST.CDS.407, ERR1204034.contigs.RAST.CDS.78, ERR1204034.contigs.RAST.CDS.408, ERR1204034.contigs.RAST.CDS.226, ERR1204034.contigs.RAST.CDS.928